EMBL GEMs Vibrio nigripulchritudo SFn1: Exchange and demand reactions
Organism: Vibrio nigripulchritudo SFn1
244 reactions.

Boundary reactions, extracellular space, both ways: (S)-Propane-1,2-diol; D-Glucose; H2O; 1,4-alpha-D-glucan; 2',3'-Cyclic AMP; 2',3'-Cyclic CMP; 2',3'-Cyclic GMP; 2',3'-Cyclic UMP; H+; Bicarbonate; 2 Hydroxymethyl phenol; 2-Phosphoglycolate; 3,4-Dihydroxybenzoate; 3,4-Dihydroxyphenylacetaldehyde; L-Leucine; 3'-AMP; 3'-cmp; 3'-GMP; L-alanine-D-glutamate-meso-2,6-diaminoheptanedioate; 3'-UMP; 4-Hydroxybenzoate; L-Alanine; Chloride; L-alanine-D-glutamate-meso-2,6-diaminoheptanedioate-D-alanine; 5-Dehydro-D-gluconate; Dextrin; Starch; L-Arabinose; 4-Aminobutanoate; Acetaldehyde; N-Acetyl-D-glucosamine; Acetate; Choline; N-Acetylneuraminate; Phosphate; O-Acetyl-L-serine; R Acetoin; Adenosine; Ammonium; Adenine; Agmatine; L-Malate; D-Alanyl-D-alanine; L-Asparagine; L-Cysteine; D-Alanine; L-Glutamine; Glycine; L-Serine; L-Threonine; L-Arginine; Cys-Gly; Maltose; Maltotriose; N-Acetyl-D-glucosamine(anhydrous)N-Acetylmuramic acid; D Arabinose; Fe3+; Arbutin; L-Lysine; Ornithine; L-Aspartate; Arsenite; Arsenate; Potassium; L-Proline; Cellobiose; Methanol; R R 2 3 Butanediol; Butanol; Butanesulfonate; Butyrate (n-C4:0); Benzoate; Calcium; Choline sulfate; N,N'-diacetylchitobiose; Citrate; Magnesium; Mn2+; Co2+; Zinc; Succinate; Formate; Cold adapted KDO(2)-lipid (A); Oxalate; CO2; Core oligosaccharide lipid A; Cytosine; Cu2+; Cu+; Hydrogen cyanide; O2; L-Glutamate; Cytidine; Deoxyadenosine; Decanoate (n-C10:0); Deoxycytidine; Dodecanoate (n-C12:0); D-Lactate; Dimethyl sulfide; Dimethyl sulfoxide; Dopamine; DTMP; Deoxyuridine; 1-deoxy-D-xylulose; D-Galacturonate; Hexadecanoate (n-C16:0); Hexadecenoate (n-C16:1); Octadecanoate (n-C18:0); Octadecenoate (n-C18:1); Tetradecanoate (n-C14:0); Ethanolamine; Ethanol; H2; Formaldehyde; Fe2+; Enterochelin; Fe-enterobactin; Ferrioxamine-B-fe; Ferrioxamine-B; Formamide; Folate; D-Fructose; Fumarate; Sn-Glycero-3-phosphocholine; Sn-Glycero-3-phosphoethanolamine; Glycerophosphoglycerol; Sn-Glycero-3-phospho-1-inositol; Glycerophosphoserine; Alpha-D-Galactose 1-phosphate; D-Galactose; Beta D-Galactose; L-Galactonate; D-Galactonate; D Galactarate; D-Galactarate; Galactitol; Reduced glutathione; D-Gluconate; D-Glucarate; D-Glucuronate; Glycerol 3-phosphate; Glycine betaine; Glycerol 2-phosphate; Glycolate; Glycerol; Guanosine; Hydrogen peroxide; Guanine; Hydrogen sulfide; 3-hydroxycinnamic acid.
Boundary reactions, extracellular space, both ways: L-Histidine; L-Homoserine; 4-Hydroxyphenylacetate; 3-(3-hydroxy-phenyl)propionate; Hydroquinone; Hypoxanthine; Hexanoate (n-C6:0); Taurine; Isobutyrate; Indole 3 acetaldehyde; L-Isoleucine; Indole; Myo-Inositol; KDO(2)-lipid IV(A); Lactose; L-alanine-D-glutamate; L-alanine-L-glutamate; KDO(2)-lipid (A); L-Lactate; D-Malate; Maltoheptaose; Maltohexaose; Maltopentaose; Maltotetraose; D-Mannose 1-phosphate; D-Mannose 6-phosphate; Melibiose; L-Methionine; Molybdate; Undecaprenyl diphosphate; Methanesulfonate; Nitrous oxide; Nicotinate; NMN; Nitrite; UMP; N Ribosylnicotinamide C11H15N2O5; Nitrate; Nitric oxide; Uridine; Oxaloacetate; Octanoate (n-C8:0); Orotate; Phenylacetaldehyde; Phenylacetic acid; Propanal; Propionate (n-C3:0); Phenylpropanoate; L-Prolinylglycine; Putrescine; Pyruvate; Quinate; Sulfate; L-Tryptophan; L-Tyrosine; L-Valine; Spermidine; Thiocyanate; UDPgalactose; Urea; D-Ribose; Salmochelin-S4-Fe-III; Salmochelin-S4; Salicin; D-Sorbitol; Sulfite; Sulfur; Sucrose; D-tartrate; L-tartrate; Tetrathionate; Thiamin; Thymidine; Trimethylamine; Trimethylamine N-oxide; Toluene; Trehalose; Thiosulfate; Tetradecenoate (n-C14:1); Undecaprenyl phosphate; Uracil; Xanthine; Xanthosine; D-Xylose; L-Xylulose.
Boundary reactions, cytosol, leaves the system: 2-Octaprenyl-6-hydroxyphenol; P-Cresol; 4-Hydroxy-benzyl alcohol; 5'-deoxyribose; Bis-molybdopterin guanine dinucleotide; Heme O; Lipoate (protein bound); (2R,4S)-2-methyl-2,3,3,4-tetrahydroxytetrahydrofuran; Siroheme.